Tricarboxylic acid cycle in Streptomyces marianii

Class: Carbohydrate metabolism. Proteins placed by automatic annotation (unreviewed entries).

Sub-pathway: isocitrate from oxaloacetate
Step 1 of 2: citrate synthase (unknown stereospecificity) (EC 2.3.3.16); citrate (Si)-synthase (EC 2.3.3.1). Genes: FEF34_09075 (A0A5R9E021), FEF34_25120 (A0A5R9EAP4)
  oxaloacetate + acetyl-CoA + H2O = citrate + CoA + H(+) [RHEA:16845]
Step 2 of 2: aconitate hydratase (EC 4.2.1.3). Genes: acnA (FEF34_08415, A0A5R9E2J2)
  citrate = D-threo-isocitrate [RHEA:10336]

Sub-pathway: succinyl-CoA from 2-oxoglutarate (dehydrogenase route)
Step 1 of 1: dihydrolipoyllysine-residue succinyltransferase (EC 2.3.1.61); oxoglutarate dehydrogenase (succinyl-transferring) (EC 1.2.4.2); 2-hydroxy-3-oxoadipate synthase (EC 2.2.1.5); 2-oxoglutarate decarboxylase (EC 4.1.1.71). Genes: FEF34_12300 (A0A5R9E243)
  N(6)-[(R)-dihydrolipoyl]-L-lysyl-[protein] + succinyl-CoA = N(6)-[(R)-S(8)-succinyldihydrolipoyl]-L-lysyl-[protein] + CoA [RHEA:15213]
  N(6)-[(R)-lipoyl]-L-lysyl-[protein] + 2-oxoglutarate + H(+) = N(6)-[(R)-S(8)-succinyldihydrolipoyl]-L-lysyl-[protein] + CO2 [RHEA:12188]
  glyoxylate + 2-oxoglutarate + H(+) = 2-hydroxy-3-oxoadipate + CO2 [RHEA:14341]
  2-oxoglutarate + H(+) = succinate semialdehyde + CO2 [RHEA:10524]

Sub-pathway: succinate from succinyl-CoA (ligase route)
Step 1 of 1: succinate--CoA ligase (ADP-forming) (EC 6.2.1.5); succinate--CoA ligase (GDP-forming) (EC 6.2.1.4). Genes: sucD (FEF34_14590, A0A5R9E328), sucC (FEF34_14595, A0A5R9E4E4)
  succinate + ATP + CoA = succinyl-CoA + ADP + phosphate [RHEA:17661]
  GTP + succinate + CoA = succinyl-CoA + GDP + phosphate [RHEA:22120]

Sub-pathway: fumarate from succinate (eukaryal route)
Step 1 of 1: succinate dehydrogenase (EC 1.3.5.1). Genes: FEF34_14385 (A0A5R9E5N4)
  a quinone + succinate = fumarate + a quinol [RHEA:40523]

Sub-pathway: (S)-malate from fumarate
Step 1 of 1: fumarate hydratase (EC 4.2.1.2). Genes: fumC (FEF34_13465, A0A5R9E6Z1)
  (S)-malate = fumarate + H2O [RHEA:12460]

Not placed at a step:
Other members. Genes: FEF34_09080 (A0A5R9E2N7), FEF34_21570 (A0A5R9E5L5)
